AMP biosynthesis via de novo pathway in Chloropsis cyanopogon

Class: Purine metabolism. Proteins placed by automatic annotation (unreviewed entries).

Sub-pathway: AMP from IMP
Step 2 of 2: adenylosuccinate lyase (EC 4.3.2.2). Genes: Adsl (CHLCYA_R00766, A0A852BAL5)
  (2S)-2-[5-amino-1-(5-phospho-beta-D-ribosyl)imidazole-4-carboxamido]succinate = 5-amino-1-(5-phospho-beta-D-ribosyl)imidazole-4-carboxamide + fumarate [RHEA:23920]
  N(6)-(1,2-dicarboxyethyl)-AMP = fumarate + AMP [RHEA:16853]
